MapMan bin: Cell cycle organisation > mitosis and meiosis > chromatin condensation > condensin I complex > component CAP-D2A
Species: Brachypodium distachyon
Database: MapMan bin assignment (PLAZA 5.0)
Identifier: 13.3.1.2.1
Parent bin: Cell cycle organisation > mitosis and meiosis > chromatin condensation > condensin I complex

Genes assigned to this bin (1):
- LOC100826393 (condensin complex subunit 1)
